Pathway: Cyanoamino acid metabolism - Oceanisphaera profunda
KEGG pathway opf00460
Organism: Oceanisphaera profunda (Prokaryotes > Bacteria > other Gammaproteobacteria > Oceanisphaera)
The steps and any description are KEGG's general ones. This genome's genes are matched to them by orthology.
Class: Metabolism > Metabolism of other amino acids

## Reactions
  L-Aspartate => L-Asparagine. ATP + L-Aspartate + Ammonia <=> AMP + Diphosphate + L-Asparagine (R00483, EC 6.3.1.1). Catalysed by aspartate--ammonia ligase: CBP31_06080.
  L-Asparagine => L-Aspartate. L-Asparagine + H2O <=> L-Aspartate + Ammonia (R00485, EC 3.5.1.1). Catalysed by L-asparaginase: CBP31_14515, CBP31_14720.
  3-Cyano-L-alanine => gamma-Glutamyl-beta-cyanoalanine. 3-Cyano-L-alanine + L-Glutamate <=> gamma-Glutamyl-beta-cyanoalanine + H2O (R03970, EC 2.3.2.2). Catalysed by gamma-glutamyltranspeptidase / glutathione hydrolase: CBP31_14810.
  3-Aminopropiononitrile => gamma-Glutamyl-beta-aminopropiononitrile. 3-Aminopropiononitrile + L-Glutamate <=> gamma-Glutamyl-beta-aminopropiononitrile + H2O (R03971, EC 2.3.2.2). Catalysed by gamma-glutamyltranspeptidase / glutathione hydrolase: CBP31_14810.
  Glycine <=> L-Serine. 5,10-Methylenetetrahydrofolate + Glycine + H2O <=> Tetrahydrofolate + L-Serine (R00945, EC 2.1.2.1). Catalysed by glycine hydroxymethyltransferase: glyA (CBP31_11740).
